Glycerophospholipid metabolism in Mycobacterium uberis

Class: Membrane lipid metabolism. Proteins placed by automatic annotation (unreviewed entries).

Member: glycerol-3-phosphate dehydrogenase [NAD(P)(+)] (EC 1.1.1.94); glycerol-3-phosphate dehydrogenase (NAD(+)) (EC 1.1.1.8). Genes: gpsA (MUBE_09350, A0A3E1HGH4)
  sn-glycerol 3-phosphate + NAD(+) = dihydroxyacetone phosphate + NADH + H(+) [RHEA:11092]
  sn-glycerol 3-phosphate + NADP(+) = dihydroxyacetone phosphate + NADPH + H(+) [RHEA:11096]
